Achn095921 targets
Actinidia chinensis, PlantRegMap

Method: promoter scan with the factor's binding motif, no further support

Genes with the motif in their promoter (402):
Achn000201, Achn000411, Achn000491, Achn001651, Achn002641, Achn007741, Achn008751, Achn009241, Achn009691, Achn009851, Achn011731, Achn012051, Achn013601, Achn016001, Achn016541, Achn017121, Achn017581, Achn018151, Achn019261, Achn019561, Achn020151, Achn020371, Achn020871, Achn023221, Achn023281,
Achn024051, Achn024161, Achn025961, Achn027521, Achn028461, Achn029941, Achn031171, Achn034991, Achn035831, Achn037611, Achn038111, Achn038811, Achn039331, Achn039771, Achn041221, Achn042891, Achn043461, Achn045061, Achn045811, Achn046521, Achn046861, Achn047501, Achn047741, Achn048751, Achn049681,
Achn049691, Achn051721, Achn053481, Achn053621, Achn053821, Achn057111, Achn057911, Achn058821, Achn059241, Achn059841, Achn061561, Achn062981, Achn063391, Achn063981, Achn064311, Achn065371, Achn066771, Achn070691, Achn070861, Achn071611, Achn072261, Achn073331, Achn073951, Achn074751, Achn075001,
Achn076071, Achn079451, Achn079711, Achn080101, Achn081901, Achn082521, Achn084041, Achn084791, Achn084811, Achn085851, Achn085971, Achn086291, Achn087151, Achn089701, Achn090261, Achn091411, Achn092151, Achn092651, Achn093441, Achn093511, Achn093711, Achn093911, Achn094541, Achn094581, Achn095141,
Achn095561, Achn095691, Achn096151, Achn099391, Achn099411, Achn099431, Achn099531, Achn099561, Achn099591, Achn099841, Achn100001, Achn104781, Achn105971, Achn107191, Achn107341, Achn108001, Achn108771, Achn111131, Achn111381, Achn111511, Achn111581, Achn111661, Achn112331, Achn112791, Achn112921,
Achn113261, Achn115251, Achn116091, Achn116821, Achn119291, Achn122171, Achn123681, Achn124271, Achn124321, Achn124401, Achn125751, Achn125951, Achn126201, Achn126211, Achn127831, Achn130381, Achn131101, Achn133181, Achn133321, Achn133521, Achn134131, Achn136841, Achn137571, Achn138031, Achn139101,
Achn140291, Achn140601, Achn140631, Achn142261, Achn142921, Achn143931, Achn143991, Achn144471, Achn144661, Achn145211, Achn145561, Achn145701, Achn147981, Achn149021, Achn149171, Achn150261, Achn150851, Achn151201, Achn151791, Achn152701, Achn153921, Achn156051, Achn159161, Achn160381, Achn162251,
Achn163521, Achn164501, Achn164621, Achn164831, Achn165501, Achn165661, Achn166331, Achn168241, Achn168951, Achn169411, Achn169741, Achn170461, Achn170831, Achn170971, Achn171891, Achn172131, Achn173811, Achn173981, Achn174421, Achn175161, Achn175381, Achn177771, Achn178281, Achn178831, Achn179101,
Achn179501, Achn180251, Achn180421, Achn180671, Achn182241, Achn184431, Achn184761, Achn185161, Achn185311, Achn185591, Achn186081, Achn186321, Achn187861, Achn188641, Achn188671, Achn193381, Achn193441, Achn193541, Achn197491, Achn197541, Achn198311, Achn198871, Achn199661, Achn201721, Achn204331,
Achn204571, Achn205101, Achn206431, Achn206961, Achn207171, Achn208471, Achn210211, Achn211441, Achn212441, Achn212731, Achn214791, Achn214931, Achn217461, Achn219071, Achn219841, Achn220361, Achn223771, Achn224301, Achn224671, Achn225361, Achn225401, Achn226041, Achn226101, Achn228251, Achn229191,
Achn229991, Achn230721, Achn231041, Achn231261, Achn233811, Achn233961, Achn234391, Achn234451, Achn236501, Achn238581, Achn238671, Achn239401, Achn241431, Achn241551, Achn241751, Achn242421, Achn242791, Achn243541, Achn243721, Achn243951, Achn245191, Achn245821, Achn246091, Achn246801, Achn246951,
Achn247261, Achn247541, Achn247981, Achn249231, Achn250931, Achn250941, Achn251161, Achn255791, Achn256681, Achn259471, Achn260071, Achn260221, Achn261331, Achn261491, Achn262451, Achn263041, Achn267011, Achn267881, Achn268011, Achn268121, Achn269041, Achn270271, Achn272851, Achn275751, Achn276581,
Achn277151, Achn277721, Achn278681, Achn280501, Achn280981, Achn281061, Achn283221, Achn284131, Achn284251, Achn284351, Achn284561, Achn284611, Achn285201, Achn285671, Achn287421, Achn288071, Achn288991, Achn290041, Achn291421, Achn291441, Achn291461, Achn291761, Achn293801, Achn294511, Achn295451,
Achn295521, Achn296401, Achn297101, Achn297621, Achn299991, Achn300341, Achn300461, Achn303231, Achn304471, Achn305251, Achn306051, Achn307201, Achn308431, Achn309431, Achn311131, Achn311321, Achn311931, Achn314411, Achn315311, Achn316071, Achn318251, Achn320071, Achn321001, Achn324411, Achn326151,
Achn326871, Achn328331, Achn328471, Achn328841, Achn331331, Achn331741, Achn332021, Achn332041, Achn332071, Achn332631, Achn332901, Achn334441, Achn335631, Achn338441, Achn340581, Achn340841, Achn342711, Achn346231, Achn346631, Achn347871, Achn350031, Achn350381, Achn352081, Achn353711, Achn354381,
Achn356341, Achn356511, Achn357401, Achn358931, Achn361301, Achn361701, Achn361751, Achn362451, Achn363551, Achn364551, Achn365311, Achn370041, Achn370621, Achn371881, Achn374051, Achn374541, Achn379011, Achn382621, Achn382781, Achn382991, Achn384721, Achn384851, Achn385061, Achn385731, Achn386101,
Achn386391, Achn389591
